EMBL GEMs Ottowia thiooxydans DSM 14619: Aromatic Acid Breakdown
Organism: Ottowia thiooxydans DSM 14619
3 reactions and 3 genes.
The model file names no subsystems; reactions are grouped by the subsystem or pathway that their identifiers have in BiGG, VMH, KEGG or MetaCyc, so a group may be only a fragment of its pathway.

- H+ [periplasm] + 3 Hydroxyphenylacetic acid [periplasm] → H+ [cytosol] + 3 Hydroxyphenylacetic acid [cytosol]. HPA permease, encoded by WP_028601062.1.
- H+ + NADH + O2 + 3 Hydroxyphenylacetic acid → H2O + NAD+ + 3-4-Dihydroxyphenylacetate in the cytosol. HPA monooxygenase (EC 1.14.14.9), no gene assigned.
- Phenylacetic acid [extracellular space] ⇌ Phenylacetic acid [periplasm]. Phenylacetic acid transport via outer membrane porin, encoded by WP_028602239.1 or WP_028604229.1.